RNA processing > pre-mRNA splicing > spliceosome-associated non-snRNP factor activities > splicing factor (SLU7)
Salvia bowleyana, MapMan bin assignment (PLAZA 5.0)

Identifier: 16.2.6.9
Parent bin: RNA processing > pre-mRNA splicing > spliceosome-associated non-snRNP factor activities

Genes assigned to this bin (1):
- SalBow6G6946
